1-deoxy-D-xylulose 5-phosphate biosynthesis in Mycobacterium parascrofulaceum ATCC BAA-614

Class: Metabolic intermediate biosynthesis. Proteins placed by automatic annotation (unreviewed entries).

Sub-pathway: 1-deoxy-D-xylulose 5-phosphate from D-glyceraldehyde 3-phosphate and pyruvate
Step 1 of 1: 1-deoxy-D-xylulose-5-phosphate synthase (EC 2.2.1.7). Genes: dxs (HMPREF0591_6415, D5PJS1)
  D-glyceraldehyde 3-phosphate + pyruvate + H(+) = 1-deoxy-D-xylulose 5-phosphate + CO2 [RHEA:12605]
